FMN biosynthesis in Helicocarpus griseus UAMH5409

Class: Cofactor biosynthesis. Proteins placed by automatic annotation (unreviewed entries).

Sub-pathway: FMN from riboflavin (ATP route)
Step 1 of 1: riboflavin kinase (EC 2.7.1.26). Genes: AJ79_00065 (A0A2B7YD95)
  riboflavin + ATP = FMN + ADP + H(+) [RHEA:14357]
